CDP-diacylglycerol biosynthesis in Paraburkholderia sediminicola

Class: Phospholipid metabolism. Proteins placed by automatic annotation (unreviewed entries).

Sub-pathway: CDP-diacylglycerol from sn-glycerol 3-phosphate
Step 3 of 3: phosphatidate cytidylyltransferase (EC 2.7.7.41). Genes: cdsA (LMG24238_05419, A0A6J5C5M0)
  a 1,2-diacyl-sn-glycero-3-phosphate + CTP + H(+) = a CDP-1,2-diacyl-sn-glycerol + diphosphate [RHEA:16229]
